Organism: Rhizobium skierniewicense. Proteins placed by automatic annotation (unreviewed entries).

Sub-pathway: IMP from hypoxanthine
Step 1 of 1: hypoxanthine phosphoribosyltransferase (EC 2.4.2.8). Genes: GGQ73_004151 (A0A7W6C9I8)
  IMP + diphosphate = hypoxanthine + 5-phospho-alpha-D-ribose 1-diphosphate [RHEA:17973]
  GMP + diphosphate = guanine + 5-phospho-alpha-D-ribose 1-diphosphate [RHEA:25424]

Pathway: IMP biosynthesis via salvage pathway (purine metabolism) in Rhizobium skierniewicense.
